# Carbohydrate metabolism > starch metabolism > degradation > hydrolysis and phosphorolysis > starch-debranching activities > pullulanase (PU1)

Organism: Solanum lycopersicum
Source: MapMan bin assignment (PLAZA 5.0)

Genes assigned to this bin (2):
- Solyc11g008050.1
- Solyc11g008040.3

Identifier: 3.2.3.3.2.2
Parent bin: Carbohydrate metabolism > starch metabolism > degradation > hydrolysis and phosphorolysis > starch-debranching activities
